Organism: Zea mays

Ligands in cell-cell communication lists:
1. A0A1D6GLS4: listed by PlantPhoneDB; from orthologs
2. A0A317Y887: listed by PlantPhoneDB; from orthologs
3. A0A3L6DHT4: listed by PlantPhoneDB; from orthologs
4. A0A3L6EUV6: listed by PlantPhoneDB; from orthologs
5. A0A3L6FNT4: listed by PlantPhoneDB; from orthologs
6. B4G1Q6: listed by PlantPhoneDB; from orthologs
7. B6SJS2: listed by PlantPhoneDB; from orthologs
8. B6TS23: listed by PlantPhoneDB; from orthologs
9. LOC100501905: listed by PlantPhoneDB; from orthologs
10. LOC103631733: listed by PlantPhoneDB; from orthologs
11. LOC103639570: listed by PlantPhoneDB; from orthologs

Receptor: A1YBM1